A KEGG organism pathway
Organism: Muribaculum gordoncarteri (Prokaryotes > Bacteria > Bacteroidota > Muribaculum)
Derived from the reference map by orthology, which does not show that the pathway is active here.

Reactions
1D-myo-Inositol 3-phosphate => myo-Inositol. 1D-myo-Inositol 3-phosphate + H2O <=> myo-Inositol + Orthophosphate (R01187, EC 3.1.3.25). Catalysed by myo-inositol-1(or 4)-monophosphatase: E7746_01435.
Inositol 1-phosphate => myo-Inositol. Inositol 1-phosphate + H2O <=> myo-Inositol + Orthophosphate (R01185, EC 3.1.3.25). Catalysed by myo-inositol-1(or 4)-monophosphatase: E7746_01435.
Glycerone phosphate => D-Glyceraldehyde 3-phosphate. D-Glyceraldehyde 3-phosphate <=> Glycerone phosphate (R01015, EC 5.3.1.1). Catalysed by triosephosphate isomerase (TIM): E7746_05090.
myo-Inositol 4-phosphate => myo-Inositol. myo-Inositol 4-phosphate + H2O <=> myo-Inositol + Orthophosphate (R01186, EC 3.1.3.25). Catalysed by myo-inositol-1(or 4)-monophosphatase: E7746_01435.
D-Glucose 6-phosphate <=> 1D-myo-Inositol 3-phosphate (R07324, EC 5.5.1.4). Catalysed by myo-inositol-1-phosphate synthase: E7746_14315.

This pathway is Inositol phosphate metabolism - Muribaculum gordoncarteri.
KEGG pathway mgod00562
Class: Metabolism > Carbohydrate metabolism
